Vesicle trafficking > retrograde trafficking > vesicle tethering > COG tethering complex > component COG6
Lotus japonicus, MapMan bin assignment (MapMan store resource 543)

Identifier: 22.2.3.1.6
Parent bin: Vesicle trafficking > retrograde trafficking > vesicle tethering > COG tethering complex

Genes assigned to this bin (1):
- lotjagi2g1v0349900
